# External stimuli response > pathogen > pattern-triggered immunity (PTI) network > fungal elicitor response > CERK1-LYK5 chitin receptor complex > component CERK1

Organism: Arabidopsis thaliana
Source: MapMan bin assignment (PLAZA 5.0)

Genes assigned to this bin (1):
- CERK1 (chitin elicitor receptor kinase 1)

Identifier: 26.9.1.2.1.2
Parent bin: External stimuli response > pathogen > pattern-triggered immunity (PTI) network > fungal elicitor response > CERK1-LYK5 chitin receptor complex
